MapMan bin: Cell cycle organisation > cell cycle control > regulation > MuvB/DREAM regulatory complexes
Species: Secale cereale
Database: MapMan bin assignment (PLAZA 5.0)
Identifier: 13.1.2.1
Parent bin: Cell cycle organisation > cell cycle control > regulation
Child terms with annotated genes: Cell cycle organisation > cell cycle control > regulation > MuvB/DREAM regulatory complexes > component ALY (2); Cell cycle organisation > cell cycle control > regulation > MuvB/DREAM regulatory complexes > component LIN52-like (2); Cell cycle organisation > cell cycle control > regulation > MuvB/DREAM regulatory complexes > component TCX5/6 (1); Cell cycle organisation > cell cycle control > regulation > MuvB/DREAM regulatory complexes > E2F-DP dimer (7)

Cell cycle organisation > cell cycle control > regulation > MuvB/DREAM regulatory complexes > component ALY (2):
- GWHGASIY013666
- GWHGASIY025832

Cell cycle organisation > cell cycle control > regulation > MuvB/DREAM regulatory complexes > component LIN52-like (2):
GWHGASIY027774, GWHGASIY042080

Cell cycle organisation > cell cycle control > regulation > MuvB/DREAM regulatory complexes > component TCX5/6 (1):
- GWHGASIY016028

Cell cycle organisation > cell cycle control > regulation > MuvB/DREAM regulatory complexes > E2F-DP dimer (7):
GWHGASIY041745, GWHGASIY008713, GWHGASIY015756, GWHGASIY025296, GWHGASIY037926, GWHGASIY001669, GWHGASIY031941
